A KEGG organism pathway
Organism: Sporosarcina jeotgali (Prokaryotes > Bacteria > Bacilli > Sporosarcina)
The steps and any description are KEGG's general ones. This genome's genes are matched to them by orthology.
Only part of this genome's gene assignments is listed here.

## Reactions
  UDP-N-acetyl-3-(1-carboxyvinyl)-D-glucosamine => UDP-N-acetylmuramate. UDP-N-acetylmuramate + NAD+ <=> UDP-N-acetyl-3-(1-carboxyvinyl)-D-glucosamine + NADH + H+ (R03191, EC 1.3.1.98). Catalysed by UDP-N-acetylmuramate dehydrogenase: murB (PGH26_14100).
  UDP-N-acetylmuramate => UDP-N-acetylmuramoyl-L-alanine. ATP + UDP-N-acetylmuramate + L-Alanine <=> ADP + Orthophosphate + UDP-N-acetylmuramoyl-L-alanine (R03193, EC 6.3.2.8). Catalysed by UDP-N-acetylmuramate--alanine ligase: murC (PGH26_09915).
  UDP-N-acetylmuramoyl-L-alanine => UDP-N-acetylmuramoyl-L-alanyl-D-glutamate. ATP + UDP-N-acetylmuramoyl-L-alanine + D-Glutamate <=> ADP + Orthophosphate + UDP-N-acetylmuramoyl-L-alanyl-D-glutamate (R02783, EC 6.3.2.9). Catalysed by UDP-N-acetylmuramoylalanine--D-glutamate ligase: murD (PGH26_04500).
  UDPMurNAc(oyl-L-Ala-D-gamma-Glu-L-Lys-D-Ala-D-Ala) + di-trans,poly-cis-Undecaprenyl phosphate => MurAc(oyl-L-Ala-D-gamma-Glu-L-Lys-D-Ala-D-Ala)-diphospho-undecaprenol. UDPMurNAc(oyl-L-Ala-D-gamma-Glu-L-Lys-D-Ala-D-Ala) + di-trans,poly-cis-Undecaprenyl phosphate <=> UMP + MurAc(oyl-L-Ala-D-gamma-Glu-L-Lys-D-Ala-D-Ala)-diphospho-undecaprenol (R05629, EC 2.7.8.13). Catalysed by phospho-N-acetylmuramoyl-pentapeptide-transferase: mraY (PGH26_04495).
  UDP-N-acetylmuramoyl-L-alanyl-D-glutamyl-6-carboxy-L-lysyl-D-alanyl-D-alanine + di-trans,poly-cis-Undecaprenyl phosphate => Undecaprenyl-diphospho-N-acetylmuramoyl-L-alanyl-D-glutamyl-meso-2,6-diaminopimeloyl-D-alanyl-D-alanine. UDP-N-acetylmuramoyl-L-alanyl-D-glutamyl-6-carboxy-L-lysyl-D-alanyl-D-alanine + di-trans,poly-cis-Undecaprenyl phosphate <=> UMP + Undecaprenyl-diphospho-N-acetylmuramoyl-L-alanyl-D-glutamyl-meso-2,6-diaminopimeloyl-D-alanyl-D-alanine (R05630, EC 2.7.8.13). Catalysed by phospho-N-acetylmuramoyl-pentapeptide-transferase: mraY.
  UDP-N-acetyl-3-(1-carboxyvinyl)-D-glucosamine => UDP-N-acetylmuramate. UDP-N-acetylmuramate + NADP+ <=> UDP-N-acetyl-3-(1-carboxyvinyl)-D-glucosamine + NADPH + H+ (R03192, EC 1.3.1.98). Catalysed by UDP-N-acetylmuramate dehydrogenase: murB.

## Other genes on the map
  PGH26_09870: transglycosylase domain-containing protein [K03693]
  PGH26_01485: PBP1A family penicillin-binding protein [K21464; EC 2.4.99.28, 3.4.16.4]

Name of this pathway: Peptidoglycan biosynthesis - Sporosarcina jeotgali
KEGG pathway sjt00550
Class: Metabolism > Glycan biosynthesis and metabolism

Peptidoglycan is a macromolecule made of long aminosugar strands cross-linked by short peptides. It forms the cell wall in bacteria surrounding the cytoplasmic membrane. The glycan strands are typically comprised of repeating N-acetylglucosamine (GlcNAc) and N-acetylmuramic acid (MurNAc) disaccharides. Each MurNAc is linked to a peptide of three to five amino acid residues. Disaccharide subunits are first assembled on the cytoplasmic side of the bacterial membrane on a polyisoprenoid anchor (lipid I and II). Polymerization of disaccharide subunits by transglycosylases and cross-linking of glycan strands by transpeptidases occur on the other side of the membrane. Bacterial cell wall biosynthesis inhibitors form a major class of antibiotics.
